Disease: arthrogryposis multiplex congenita-7, X-linked
Species: Mus musculus
Database: Rat Genome Database disease ontology annotations
Description: An X-linked recessive disorder characterized by the development of joint contractures in utero. Caused by hemizygous mutation in the THOC2 gene on chromosome Xq25.
Identifier: DOID:9009090
Synonyms: AMC7
Parent terms: is a arthrogryposis multiplex congenita
Evidence codes: ISO sequence orthology

Genes annotated directly (1):
- Thoc2 (THO complex 2): ISO from OMIM; ISO from ClinVar PMID:25741868
